Organism: Cajanus Cajan
Source: PigeonpeaCyc enzyme list, placed on PMN pathways by enzyme name (computationally predicted pathway/genome database)

Reaction steps:
1. L-glutamate + ATP => γ-L-glutamyl 5-phosphate + ADP (EC 2.7.2.11)
   enzyme: glutamate 5-kinase, encoded by CAJAN_20389.1, CAJAN_42965.1, CAJAN_12430.1, CAJAN_36043.1
2. γ-L-glutamyl 5-phosphate + NADPH + H+ => L-glutamate 5-semialdehyde + phosphate + NADP+ (EC 1.2.1.41)
   enzyme: glutamate-5-semialdehyde dehydrogenase, encoded by CAJAN_20389.1, CAJAN_42965.1, CAJAN_12430.1, CAJAN_36043.1
3. an electron-transfer quinone + L-proline [in] => an electron-transfer quinol + H+ [in] + (S)-1-pyrroline-5-carboxylate [in] (EC 1.5.5.2; location: inner membrane (sensu Gram-negative Bacteria))
   enzyme: proline dehydrogenase, encoded by CAJAN_20139.1, CAJAN_35236.1, CAJAN_29609.1
4. H+ + H2O + (S)-1-pyrroline-5-carboxylate <=> L-glutamate 5-semialdehyde (spontaneous)
5. L-glutamate + L-glutamate 5-semialdehyde => L-ornithine + 2-oxoglutarate (EC 2.6.1.13)
   enzyme: ornithine aminotransferase, encoded by CAJAN_37664.1
   follows step 2
6. H2O + L-arginine => urea + L-ornithine (EC 3.5.3.1)
   enzyme: arginase, encoded by CAJAN_20551.1
7. L-ornithine => L-Nδ-acetylornithine (EC 2.3.1)
   no enzyme is linked to this step in the database
   follows step 5

Genes (9): CAJAN_20389.1, CAJAN_42965.1, CAJAN_12430.1, CAJAN_36043.1, CAJAN_20139.1, CAJAN_35236.1, CAJAN_29609.1, CAJAN_37664.1, CAJAN_20551.1

This is the pathway L-Nδ-acetylornithine biosynthesis

Identifier: PWY-6922
Synonyms: L-N5-acetylornithine biosynthesis; Nδ-acetyl-L-ornithine biosynthesis; L-N-delta-acetylornithine biosynthesis; L-N-delta-acetylornithine biosynthesis; Nδ-acetyl-L-ornithine biosynthesis; L-N5-acetylornithine biosynthesis
Pathway class: L-Ornithine Biosynthesis
Evidence in the reference record: experimental
References: PMID 21917546

Summary (from the reference record of this pathway):
General Background Plants produce a number of non-standard amino acids that are not incorporated into proteins, including L-Nδ-acetylornithine [PMID 11354600, 12720365, 21917546]. Although some of these amino acids participate in primary metabolism, others may play a role in plant defense by directly causing harm to the attacking pathogen or herbivore or by making nitrogen less available to it (see refs in [PMID 21917546]). Elevated levels of L-Nδ-acetylornithine are produced in response to attack by several different insects, as well as the volatile phytohormone methyl jasmonate (MeJA) in Arabidopsis, and this compound can be detected in phloem exudates. L-Nδ-acetylornithine appears to act as a defense compound against phloem-feeding herbivores in Arabidopsis thaliana col where its effects may be both direct and indirect [PMID 21917546]. L-Nδ-acetylornithine has been detected in a number of different plants, including 25 ecotypes of Arabidopsis thaliana col. Within its larger taxonomic family, the Brassicaceae, this compound was also detected in Arabidopsis shokei, Arabidopsis suecica, Capsella rubella and Boechera stricta but it was not found in at least nine other related species that were tested including Brassica oleracea, Camelina sativa, and Thellungiella salsuginea [PMID 21917546]. However, L-Nδ-acetylornithine has been reported to exist in a number of other non-Brassicaceae plant species including Corydalis ochotensis, Asplenium nidus, Bistorta bistortoides and in the seeds of legumes such as Medicago truncatula, but its presence in other species, including several grasses, remains controversial [PMID 11809451, 21917546]. Outside of plants, L-Nδ-acetylornithine has been detected in mushrooms and in sea cucumber, but it is unclear how this non-standard amino acid is produced in these organisms. About This Pathway L-Nδ-acetylornithine can be produced from at least three different amino acids, namely, proline, arginine, and glutamate, based on radiotracer studies. It is likely that these are first transformed into the non-standard amino acid L-ornithine before they are acetylated by NATA1 [PMID 21917546]. Up-regulation of the flux through this pathway in Arabidopsis thaliana col appears to be regulated, at least in part, through changes in NATA1 transcript levels since stimuli such as MeJA and insect herbivory appear to cause increased levels of NATA1 expression followed by increased levels of L-Nδ-acetylornithine. There is evidence that L-Nδ-acetylornithine must also be broken down in Arabidopsis, but the catabolic pathway has not been uncovered to date [PMID 21917546].
